AMP biosynthesis via de novo pathway in Veillonella criceti

Class: Purine metabolism. Proteins placed by automatic annotation (unreviewed entries).

Sub-pathway: AMP from IMP
Step 1 of 2: adenylosuccinate synthase (EC 6.3.4.4). Genes: purA (NCTC12020_01494, A0A380NLK0)
  IMP + L-aspartate + GTP = N(6)-(1,2-dicarboxyethyl)-AMP + GDP + phosphate + 2 H(+) [RHEA:15753]
Step 2 of 2: adenylosuccinate lyase (EC 4.3.2.2). Genes: purB (NCTC12020_01493, A0A380NM13)
  N(6)-(1,2-dicarboxyethyl)-AMP = fumarate + AMP [RHEA:16853]
  (2S)-2-[5-amino-1-(5-phospho-beta-D-ribosyl)imidazole-4-carboxamido]succinate = 5-amino-1-(5-phospho-beta-D-ribosyl)imidazole-4-carboxamide + fumarate [RHEA:23920]
